Organism: Ktedonosporobacter rubrisoli SCAWS-G2, genome GCF_004208415.1 (Chloroflexota); 7 of 9 orthologous groups of one pathway present.

- NadB, Aspartate oxidase (COG0029; EC 1.4.3.16): EPA93_RS42720 (WP_165423770.1, 553 aa), EPA93_RS44570 (WP_129893739.1, 562 aa)
- NadA, Quinolinate synthase (COG0379; EC 2.5.1.72): EPA93_RS44580 (WP_129893741.1, 394 aa)
- NadC, Nicotinate-nucleotide pyrophosphorylase (COG0157; EC 2.4.2.19): EPA93_RS44575 (WP_129893740.1, 280 aa)
- PncB, Nicotinate phosphoribosyltransferase (COG1488; EC 6.3.4.21): EPA93_RS46730 (WP_129894133.1, 463 aa)
- NadD, Nicotinate mononucleotide adenylyltransferase (COG1057; EC 2.7.7.18): EPA93_RS39690 (WP_129892833.1, 286 aa), EPA93_RS40145 (WP_207229330.1, 214 aa)
- NadE, NAD+ synthase (COG0171; EC 6.3.1.5): EPA93_RS13405 (WP_129888011.1, 276 aa)
- PncC, Nicotinamide mononucleotide deamidase (COG1546; EC 3.5.1.42): EPA93_RS11460 (WP_129887508.1, 248 aa), EPA93_RS43560 (WP_129893557.1, 414 aa)
Not found in this genome: NadR (COG1056), NadR3 (COG3172)

Pathway or system: NAD biosynthesis.
